Pyridoxal 5'-phosphate salvage in Cadophora malorum

Class: Cofactor metabolism. Proteins placed by automatic annotation (unreviewed entries).

Sub-pathway: pyridoxal 5'-phosphate from pyridoxine 5'-phosphate
Step 1 of 1: pyridoxal 5'-phosphate synthase (EC 1.4.3.5). Genes: IFR04_009255 (A0A8H7W582)
  pyridoxine 5'-phosphate + O2 = pyridoxal 5'-phosphate + H2O2 [RHEA:15149]
  pyridoxamine 5'-phosphate + O2 + H2O = pyridoxal 5'-phosphate + H2O2 + NH4(+) [RHEA:15817]
